SIGLEC11
Organism: Bos taurus

Ligands in cell-cell communication lists:
1. LGALS3BP (Galectin-3-binding protein): listed by ConnectomeDB2025; inferred from the human pair; PMID 25320078
2. MUC1 (Mucin-1): listed by ConnectomeDB2025; inferred from the human pair; PMID 27595232